NAD Metabolism in Litoreibacter arenae DSM 19593
Subsystem of EMBL GEMs Litoreibacter arenae DSM 19593, a genome-scale metabolic model of Litoreibacter arenae DSM 19593. It holds 5 reactions and 4 genes.
The model file names no subsystems; reactions are grouped by the subsystem or pathway that their identifiers have in BiGG, VMH, KEGG or MetaCyc, so a group may be only a fragment of its pathway.

1. Nicotinate-mononucleotide adenylyltransferase, EC 6.3.5.1
   ATP + Deamino-NAD+ + L-Glutamine + H2O -> AMP + L-Glutamate + H+ + Nicotinamide adenine dinucleotide + Diphosphate  (cytosol)
   Genes: WP_021102280.1

2. Nicotinamide ribonucleotide phosphohydrolase, EC 3.1.3.5
   H2O + NMN -> Phosphate + N Ribosylnicotinamide C11H15N2O5  (cytosol)
   Genes: WP_021101089.1 or WP_021102104.1

3. Purine nucleoside phosphorylase, EC 2.4.2.1
   Phosphate + N Ribosylnicotinamide C11H15N2O5 <-> H+ + Nicotinamide + Alpha-D-Ribose 1-phosphate  (cytosol)
   Genes: WP_021101070.1

4. Nucleotide phosphatase, EC 2.4.2.1
   H+ + Nicotinate + Alpha-D-Ribose 1-phosphate -> Phosphate + Nicotinate D-ribonucleoside  (cytosol)

5. Nicotinate D-ribonucleotide synthase (ATP), EC 2.7.1.173
   ATP + Nicotinate D-ribonucleoside -> ADP + H+ + Nicotinate D-ribonucleotide  (cytosol)
   Genes: WP_021101089.1 or WP_021102104.1